Synthesis of UDP-N-acetyl-glucosamine

Organism: Saccharomyces cerevisiae
Source: Reactome R-SCE-446210; GO: UDP-N-acetylglucosamine biosynthetic process (GO:0006048)

Inferred computationally, by protein orthology, from the curated human pathway; names of forms and residue numbers follow that pathway's proteins.

Part of: Synthesis of substrates in N-glycan biosythesis

Steps in order:

Reaction 1: GFPT1,2 transfer an amino group from L-Gln to F6P to form GlcN6P
Fru(6)P + L-Gln -> L-Glu + GlcN6P
Takes place in: cytosol
Enzyme or catalyst: GFPT1,2, L-glutamine:D-fructose-6-phosphate transaminase (isomerizing) activity (EC 2.6.1.16)
Where:
  Fru(6)P = beta-D-fructofuranose 6-phosphate(2-)
  L-Gln = L-glutamine zwitterion
  L-Glu = L-glutamate(1-)
  GlcN6P = alpha-D-glucosamine 6-phosphate(1-)
  GFPT1,2 = any of Homologues of GFPT1, GFA1(2-682)
  Homologues of GFPT1 = any of GFPT1 (YMR085W), GFA1(2-699)
Evidence (PubMed): 1460020, 21310273, 10198162
Follows, from another pathway: GPI dimer isomerizes G6P (in Glycolysis)
Next: step 2

Reaction 2: Acetylation of glucosamine 6-phosphate to GlcNAc6P
Ac-CoA + GlcN6P -> CoA-SH + H+ + AcGlcN6P
Takes place in: cytosol
Enzyme or catalyst: 2xGNPNAT1, glucosamine 6-phosphate N-acetyltransferase activity (EC 2.3.1.4)
Where:
  Ac-CoA = acetyl-CoA(4-)
  CoA-SH = coenzyme A(4-)
  AcGlcN6P = N-acetyl-D-glucosamine 6-phosphate(2-)
  2xGNPNAT1 = complex of 2 GNPNAT1 (GNA1)
Evidence (PubMed): 18675810
Next: step 3

Reaction 3: Isomerization of GlcNAc6P to GlcNAc1P
AcGlcN6P -> AcGlcN1P
Takes place in: cytosol
Enzyme or catalyst: PGM3 (PCM1), phosphoacetylglucosamine mutase activity (EC 5.4.2.3)
Where:
  AcGlcN1P = N-acetyl-alpha-D-glucosamine 1-phosphate(2-)
Evidence (PubMed): 12174217
Next: step 4

Reaction 4: GlcNAc1P is dephosphorylated to UDP-N-acetyl-glucosamine
H+ + UTP + AcGlcN1P -> PPi + UDP-GlcNAc
Takes place in: cytosol
Enzyme or catalyst: 2xUAP1, UDP-N-acetylglucosamine diphosphorylase activity (EC 2.7.7.23)
Where:
  UDP-GlcNAc = UDP-N-acetyl-alpha-D-glucosamine(2-)
  2xUAP1 = complex of 2 UAP1 (QRI1)
Evidence (PubMed): 11707391
Leads on, in another pathway, to: Addition of N-acetyl-D-glucosamine to Dolichyl phosphate (in Biosynthesis of the N-glycan precursor (dolichol lipid-linked oligosaccharide, LLO) and transfer to a nascent protein)

Participating genes (5): GFA1, GNA1, PCM1, QRI1, YMR085W